One subsystem of EMBL GEMs Domibacillus enclensis NIO 1016, a genome-scale metabolic model of Domibacillus enclensis NIO 1016: 6 reactions and 3 genes.
The model file names no subsystems; reactions are grouped by the subsystem or pathway that their identifiers have in BiGG, VMH, KEGG or MetaCyc, so a group may be only a fragment of its pathway.

1. 4 hydroxyphenylacetate 3 monooxygenase nadh, EC 1.14.14.9
   H+ + Nicotinamide adenine dinucleotide - reduced + O2 + 4-Hydroxyphenylacetate → H2O + Nicotinamide adenine dinucleotide + 3-4-Dihydroxyphenylacetate  (cytosol)
   Genes: WP_045849110.1

2. 3 4 dihydroxyphenylacetate 2 3 dioxygenase, EC 1.13.11.15
   O2 + 3-4-Dihydroxyphenylacetate → H+ + 2-Hydroxy-5-carboxymethylmuconate-Semialdehyde  (cytosol)

3. 4 carboxy 2 hydroxymuconate 6 semialdehyde dehydrogenase, EC 1.2.1.60
   H2O + Nicotinamide adenine dinucleotide + 2-Hydroxy-5-carboxymethylmuconate-Semialdehyde → 2 H+ + Nicotinamide adenine dinucleotide - reduced + 5-Carboxymethyl-2-hydroxymuconate  (cytosol)

4. 5 carboxy 2 oxohept 3 enedioate decarboxylation
   H+ + 5-Carboxy-2-oxohept-3-enedioate → CO2 + 2-Hydroxyhepta-2-4-dienedioate  (cytosol)
   Genes: WP_045849397.1 or WP_045850611.1

5. 2hh24dd hydratase
   H2O + 2-Hydroxyhepta-2-4-dienedioate → 4-Hydroxy-2-ketopimelate  (cytosol)

6. 4h2kpi Lyase, EC 4.1.2.52
   4-Hydroxy-2-ketopimelate → Pyruvate + Succinic semialdehyde  (cytosol)

Subsystem: 4 hydroxyphenylacetate catabolism